TRNA-queuosine biosynthesis in Porphyromonas macacae

Class: tRNA modification. Proteins placed by automatic annotation (unreviewed entries).

Member: preQ1 synthase (EC 1.7.1.13). Genes: queF (HQ47_03825, A0A0A2GA02)
  7-aminomethyl-7-carbaguanine + 2 NADP(+) = 7-cyano-7-carbaguanine + 2 NADPH + 3 H(+) [RHEA:13409]
Member: tRNA-guanosine(34) preQ1 transglycosylase (EC 2.4.2.29). Genes: tgt (HQ47_03855, A0A0A2E823)
  7-aminomethyl-7-carbaguanine + guanosine(34) in tRNA = 7-aminomethyl-7-carbaguanosine(34) in tRNA + guanine [RHEA:24104]
Member: S-adenosylmethionine:tRNA ribosyltransferase-isomerase (EC 2.4.99.17). Genes: queA (HQ47_00510, A0A0A2EBM7)
  7-aminomethyl-7-carbaguanosine(34) in tRNA + S-adenosyl-L-methionine = epoxyqueuosine(34) in tRNA + adenine + L-methionine + 2 H(+) [RHEA:32155]
Member: epoxyqueuosine reductase (EC 1.17.99.6). Genes: queG (HQ47_08655, A0A0A2E8Z7)
  epoxyqueuosine(34) in tRNA + AH2 = queuosine(34) in tRNA + A + H2O [RHEA:32159]
